AGORA2 Staphylococcus xylosus ERR2221122: Butanoate metabolism
Organism: Staphylococcus xylosus ERR2221122
7 reactions and 6 genes.

reaction | equation | compartment | EC | gene rule | PMID
Acetyl-CoA:acetoacetyl-CoA transferase, reversible | Acetoacetyl-CoA + Acetate <-> Acetoacetate + Acetyl-CoA | cytosol | 2.8.3.8 | unknown gene and ERR2221122.contigs.RAST.CDS.1293 | -
(R)-3-Hydroxybutanoate:NAD+ oxidoreductase | (R)-3-hydroxybutyrate + NAD+ <-> Acetoacetate + H+ + NADH | cytosol | 1.1.1.30 | ERR2221122.contigs.RAST.CDS.1012 | -
Acetyl-CoA:butyrate-CoA transferase, reversible | Acetate + Butanoyl-CoA <-> Acetyl-CoA + Butyrate | cytosol | 2.8.3.8 | ERR2221122.contigs.RAST.CDS.1293 and unknown gene | -
Butyrate kinase, reversible | ATP + Butyrate <-> ADP + Butanoyl phosphate | cytosol | 2.7.2.7 | ERR2221122.contigs.RAST.CDS.210 | -
acetolactate decarboxylase | (S)-2-Acetolactate + H+ -> (R)-Acetoin + CO2 | cytosol | 4.1.1.5 | ERR2221122.contigs.RAST.CDS.773 | -
acyl-CoA dehydrogenase (butanoyl-CoA) | crotonoyl-CoA(4-) + H+ + NADH <-> Butanoyl-CoA + NAD+ | cytosol | 1.3.8.1 | ERR2221122.contigs.RAST.CDS.1503 | -
succinate-semialdehyde dehydrogenase (NADP), reversible | H2O + NADP+ + Succinic semialdehyde <-> 2 H+ + NADPH + Succinate | cytosol | 1.2.1.16 | ERR2221122.contigs.RAST.CDS.55 | -